Heme A biosynthesis in Bartonella australis AUST/NH1

Class: Porphyrin-containing compound metabolism. Proteins placed by automatic annotation (unreviewed entries).

Sub-pathway: heme A from heme O
Step 1 of 1: heme a synthase (EC 1.17.99.9). Genes: ctaA (BAnh1_05820, M1PCZ5)
  Fe(II)-heme o + 2 A + H2O = Fe(II)-heme a + 2 AH2 [RHEA:63388]
